Pathway: Acarbose and validamycin biosynthesis - Kosakonia radicincitans
KEGG pathway krd00525
Organism: Kosakonia radicincitans (Prokaryotes > Bacteria > Enterobacteria > Kosakonia)
The steps and any description are KEGG's general ones. This genome's genes are matched to them by orthology.
Class: Metabolism > Biosynthesis of other secondary metabolites

Reactions
* D-Glucose 1-phosphate => dTDP-glucose. dTTP + D-Glucose 1-phosphate <=> Diphosphate + dTDP-glucose (R02328, EC 2.7.7.24). Catalysed by glucose-1-phosphate thymidylyltransferase: A3780_14975.
* dTDP-glucose => dTDP-4-oxo-6-deoxy-D-glucose. dTDP-glucose <=> dTDP-4-oxo-6-deoxy-D-glucose + H2O (R06513, EC 4.2.1.46). Catalysed by dTDP-glucose 4,6-dehydratase: A3780_14985.
